Pyruvate oxidation in Alkaliflexus Ai-910

Genome GCF_023674465.1 (Bacteroidota); 8 of 10 orthologous groups present.

- AcoB, Pyruvate/2-oxoglutarate/acetoin dehydrogenase complex, dehydrogenase (E1) component, beta subunit (COG0022; EC 1.2.4.1): M9189_RS07200 (WP_250722010.1, 683 aa), M9189_RS09335 (WP_250722644.1, 807 aa)
- AceF, Pyruvate/2-oxoglutarate dehydrogenase complex, dihydrolipoamide acyltransferase (E2) component (COG0508; EC 2.3.1.12): M9189_RS07195 (WP_250722009.1, 442 aa), M9189_RS08790 (WP_250722435.1, 426 aa)
- PorA, Pyruvate:ferredoxin oxidoreductase or related 2-oxoacid:ferredoxin oxidoreductase, alpha subunit (COG0674; EC 1.2.7.1): M9189_RS02490 (WP_250724369.1, 614 aa), M9189_RS09215 (WP_250722597.1, 1178 aa), M9189_RS10220 (WP_250722946.1, 360 aa)
- PorB, Pyruvate:ferredoxin oxidoreductase or related 2-oxoacid:ferredoxin oxidoreductase, beta subunit (COG1013; EC 1.2.7.1): M9189_RS02495 (WP_250724370.1, 338 aa), M9189_RS09215 (WP_250722597.1, 1178 aa), M9189_RS10215 (WP_250722944.1, 255 aa)
- PorG, Pyruvate:ferredoxin oxidoreductase or related 2-oxoacid:ferredoxin oxidoreductase, gamma subunit (COG1014; EC 1.2.7.1): M9189_RS02490 (WP_250724369.1, 614 aa), M9189_RS09215 (WP_250722597.1, 1178 aa), M9189_RS10210 (WP_250722942.1, 187 aa)
- AcoA, TPP-dependent pyruvate or acetoin dehydrogenase subunit alpha (COG1071; EC 1.2.4.1): M9189_RS07200 (WP_250722010.1, 683 aa), M9189_RS09335 (WP_250722644.1, 807 aa)
- PorD, Pyruvate:ferredoxin oxidoreductase or related 2-oxoacid:ferredoxin oxidoreductase, delta subunit (COG1144; EC 1.2.7.1): M9189_RS09215 (WP_250722597.1, 1178 aa)
- PflD, Pyruvate-formate lyase (COG1882; EC 2.3.1.54): M9189_RS01605 (WP_250724167.1, 737 aa)
Not found in this genome: AceE (COG2609), PDC1 (COG3961)
